Glycerol degradation via glycerol kinase pathway in Anaeromicropila herbilytica

Class: Polyol metabolism. Proteins placed by automatic annotation (unreviewed entries).

Sub-pathway: sn-glycerol 3-phosphate from glycerol
Step 1 of 1: glycerol kinase (EC 2.7.1.30). Genes: glpK (bsdtb5_02450, A0A7R7EHQ6)
  glycerol + ATP = sn-glycerol 3-phosphate + ADP + H(+) [RHEA:21644]
